coumarin biosynthesis (via 2-coumarate)

Organism: Olea europaea var. sylvestris
Source: Oeuropaea_sylvestrisCyc enzyme list, placed on PMN pathways by enzyme name (computationally predicted pathway/genome database)

Identifier: PWY-5176
Pathway class: Coumarins Biosynthesis
Linked pathways: trans-cinnamate -> phenylpropanoid biosynthesis, initial reactions
Evidence in the reference record: experimental
References: PMID 15579073, 16472213, 15579072, 4153528, 13917373, 16661155, 14458750, 13753452, 5921806, 16656000, 5836500, 16662108, 13673026

Summary (from the reference record of this pathway):
ARACYC The presence of this pathway in Arabidopsis has been inferred based on the observation of o- and p-coumarate in Arabidopsis metabolite profilies (Sumner, personal communication). METACYC General background: A widespread group of phenolics in plants termed coumarins constitute lactones of phenylpropanoids with a 2H-benzopyran-2-one nucleus. At least 1000 natural occurring coumarins, among them about 300 simple coumarins have been found in many families of higher plants with an especially high number of structural variations encountered in the Apiaceae. The biosynthesis of the simplest member described in this pathway, i.e. coumarin represents both the specific compound and serves as an eponym of the entire compound class. Coumarin belongs to the most common coumarins in plants. The numerous pharmacological and physiological effects of coumarin and its more complex derivatives such as the furanocoumarins and prenylated coumarins have drawn significant interest of researchers across different scientific areas. Coumarins are known to exhibit anti-inflammatory as well as antioxidant activities and often serve as model compounds for synthetic drugs [PMID 15579073] [PMID 16472213]. Moreover, extensive research into their pharmacological and therapeutic properties for many years has resulted in the acknowledgment of their therapeutic role in the treatment of cancer [PMID 15579072]. About the pathway: In contrast to most of the coumarins, which are biosynthesized through 4-coumaric acid and umbelliferone, the formation of coumarin occurs via 2-coumaric acid [PMID 4153528]. In general phenylalanine and trans-cinnamic acid are considered the precursor for the coumarin biosynthesis but Stoker [PMID 13917373] also reported the formation of coumarin from cis-cinnamic acid. Although free coumarin is found in small amounts in plants their β-glucoside(s) is the predominant accumulating compound. The corresponding glucosyltransferase has been partially purified from and characterized in Melilotus alba [PMID 16661155]. Interestingly, the formed trans-2-coumarate β-D-glucoside was not accepted as substrate for the subsequent β-glucosidase reaction. The enzyme only catalyzed the cis-isomer, i.e. coumarinic acid β-D-glucoside (also referred to as bound coumarin - [PMID 14458750]) forming coumarinate [PMID 13753452]. The way the isomerization occurs is not entirely resolved. While there is strong evidence that the trans-cis isomerization occurs spontaneously by means of UV-light [PMID 5921806] [PMID 16656000] the existence of a light-induced isomerase enzyme system has not been ruled out. Stoker [PMID 5836500] presented evidence for the involvement of an isomerase system in this process and found that plants kept in daylight or in the dark did not significantly differ with regard to the amount of coumarin. The last step of the pathway is the spontaneous lactonization of coumarinate forming coumarin. The typical 'hay' smell of coumarin is only found when plants are wounded. It has been established that the glucosylated coumarins accumulate in the vacuole while the β-glucosidase is located to the extraplasmatic space [PMID 16662108]. Hence, the physical contact of the enzyme and its substrate (coumarin glucosides) only occurs after the breakup of the cell and its organelles. Coumarin itself is not a dead end product but is rather readily further metabolized [PMID 13673026].

Reactions in order:
1. H+ + trans-cinnamate + dioxygen + NADPH => H2O + NADP+ + 2-coumarate (EC 1.14.13.14; TRANS-CINNAMATE-2-MONOOXYGENASE-RXN)
   no enzyme is linked to this step in the database
2. UDP-α-D-glucose + 2-coumarate => H+ + trans-β-D-glucosyl-2-hydroxycinnamate + UDP (EC 2.4.1.114; 2.4.1.114-RXN)
   enzyme: o-coumarate glucosyltransferase, encoded by Oeu050789.1, Oeu062989.1, Oeu062988.1, Oeu046796.1, Oeu001768.1, Oeu004700.1
3. trans-β-D-glucosyl-2-hydroxycinnamate => cis-β-D-glucosyl-2-hydroxycinnamate (EC 5.2.1; RXN-8035)
   no enzyme is linked to this step in the database
4. cis-β-D-glucosyl-2-hydroxycinnamate + H2O => coumarinate + D-glucopyranose (EC 3.2.1.21; RXN-8036)
   no enzyme is linked to this step in the database
5. H+ + coumarinate => coumarin + H2O (RXN-8037; spontaneous)

Genes (6): Oeu050789.1, Oeu062989.1, Oeu062988.1, Oeu046796.1, Oeu001768.1, Oeu004700.1
